sulfite oxidation IV

Organism: Oryza glaberrima
Source: OglaberrimaCyc enzyme list, placed on PMN pathways by enzyme name (computationally predicted pathway/genome database)

Identifier: PWY-5326
Pathway class: Sulfite Oxidation
Evidence in the reference record: computational

Summary (from the reference record of this pathway):
General background: Sulfite is generated endogenously by the metabolism of sulfur-containing amino acids such as methionine and cysteine. In addition, sulfite is formed from sulfur dioxide, an environmental pollutant, and is provided exogenously, either as a constituent of certain fruits, or as a preservative in dried fruits, vegetables and wine [PMID 8586770] [PMID 16407262]. Sulfite in excess will cause damage to the organism, by breaking disulfide bridges (sulfitolysis), forming metabolic inhibitors such as hydroxysulfonates and interfere with the availability of essential cations required for nutrition. About the pathway: Sulfite oxidation is different in plants and animals. In vertebrates the role of sulfite oxidation lays in the detoxification of sulfite derived from the decomposition of sulfur-containing amino acids. Plants assimilate sulfur by reducing sulfate via sulfite to sulfide to form cysteine. One major point is the different location of sulfite oxidase (SO). The enzyme is found in vertebrates in the mitochondria whereas the plant SO has been localized to the peroxisome [PMID 15653809]. Sulfite oxidation constitutes a converse pathway to sulfate assimilation which has been found in chloroplasts. Therefore, peroxisomal sulfite detoxification solves the problem of having two counteracting pathways in the same cell compartment [PMID 16307306]. In contrast to its animal counterpart SO lacks the heme domain, hence being the only known Mo enzyme that possesses no other redox-active centers [PMID 11598126]. It has been demonstrated that the reaction catalyzed by sulfite oxidase involves the conversion of molecular oxygen into hydrogen peroxide [PMID 16407262]. While sulfite produced during the process of sulfate assimilation is fast converted into sulfide, SO has been discussed to serve as 'safety valve' to detoxify increased levels of sulfite [PMID 16307306] which would be harmful to plants. Under such conditions (high sulfite concentration) the catalase in the peroxisomes is inhibited and excess hydrogen peroxide adds sulfite oxidizing capacities in a non-enzymatically way, hence both enzymatic and non-enzymatic steps are involved in the sulfite oxidation in plants [PMID 16407262].

Reaction steps:
1. sulfite + dioxygen + H2O => hydrogen peroxide + sulfate (EC 1.8.3.1; SULFITE-OXIDASE-RXN)
   enzyme: sulfite oxidase, encoded by ORGLA12G0101500, ORGLA08G0230900

Genes (2): ORGLA12G0101500, ORGLA08G0230900
